One subsystem of AGORA2 Staphylococcus hominis VCU122, a genome-scale metabolic model of Staphylococcus hominis VCU122, version 2.01: 13 reactions and 25 genes.

- ADP + beta-L-Aldose 1-phosphate <-> ADP-aldose + phosphate in the cytosol. ADP:alpha-D-aldose-1-phosphate adenylyltransferase, encoded by WP_037555812.1.
- Amide + H2O <-> R total + Ammonium in the cytosol. Amide hydrolase, encoded by (WP_002488751.1 or SEVCU122_RS11010) or (EGX58_RS08510 or SEVCU122_RS01280 or SEVCU122_RS03055 or EGX58_RS05310).
- L-arginine + Glyceraldehyde 3-phosphate <-> H+ + L-N2-(2-Carboxyethyl)arginine + phosphate in the cytosol. D-Glyceraldehyde 3-phosphate phosphatase, encoded by SEVCU122_RS02265 or WP_002488145.1 or WP_002488154.1 or SEVCU122_RS02145.
- 2-Hydroxymethylnaphthalene + NAD+ <-> 2-Naphthaldehyde + H+ + NADH in the cytosol. alcohol:NAD+ oxidoreductase, encoded by WP_002448522.1 or EGX58_RS06190 or SEVCU122_RS06545 or SEVCU122_RS08425.
- 1-Hydroxymethylnaphthalene + NAD+ <-> 1-Naphthaldehyde + H+ + NADH in the cytosol. alcohol:NAD+ oxidoreductase, encoded by SEVCU122_RS08425 or EGX58_RS06190 or SEVCU122_RS06545 or WP_002448522.1.
- Primary alcohol + NAD+ <-> Aldehyde + H+ + NADH in the cytosol. primary_alcohol:NAD+ oxidoreductase, encoded by WP_002448522.1 or EGX58_RS06190 or SEVCU122_RS06545 or SEVCU122_RS08425.
- 2-Oxocarboxylate + H+ <-> Aldehyde + CO2 in the cytosol. 2-Oxo-acid carboxy-lyase, encoded by SEVCU122_RS03335 or WP_002488299.1.
- [Acetyl-CoA carboxylase] phosphate + H2O <-> [Acetyl-CoA carboxylase] + H+ + phosphate in the cytosol. [Acetyl-CoA carboxylase] phosphate phosphohydrolase, encoded by WP_002448647.1 or WP_002488081.1.
- Hydrogen peroxide + methanol -> formaldehyde + 2 H2O in the cytosol. Peroxidase (Multiple Substrates) (EC 1.11.1.21, 1.11.1.6, 1.11.1.7), encoded by SEVCU122_RS06420 or WP_002488776.1. Rhea 30694; KEGG R00602; MetaNetX MNXR103159.
- D-Amino acid + H+ + Pyruvate <-> 2-Oxocarboxylate + D-alanine in the cytosol. D-Amino acid:pyruvate aminotransferase, encoded by WP_002488018.1.
- Secondary alcohol + NAD+ <-> H+ + Ketone + NADH in the cytosol. Secondary_alcohol:NAD+ oxidoreductase, encoded by SEVCU122_RS08425 or EGX58_RS06190 or SEVCU122_RS06545 or WP_002448522.1.
- D-tagatofuranose 6-phosphate(2-) + CTP <-> D-tagatofuranose 1,6-bisphosphate(4-) + CDP + H+ in the cytosol. CTP:D-Tagatose 6-Phosphate 1-Phosphotransferase, encoded by SEVCU122_RS05320 or WP_002455719.1 or SEVCU122_RS05315. MetaNetX MNXR105355.
- D-tagatofuranose 6-phosphate(2-) + ITP(3-) <-> D-tagatofuranose 1,6-bisphosphate(4-) + H+ + IDP(3-) in the cytosol. ITP:D-Tagatose 6-Phosphate 1-Phosphotransferase, encoded by SEVCU122_RS05315 or WP_002455719.1 or SEVCU122_RS05320. MetaNetX MNXR105356.

Genes: WP_037555812.1, WP_002488751.1, SEVCU122_RS11010, EGX58_RS08510, SEVCU122_RS01280, SEVCU122_RS03055, EGX58_RS05310, SEVCU122_RS02265, WP_002488145.1, WP_002488154.1, SEVCU122_RS02145, SEVCU122_RS03335, WP_002488299.1, WP_002448522.1, EGX58_RS06190, SEVCU122_RS06545, SEVCU122_RS08425, WP_002448647.1, WP_002488081.1, SEVCU122_RS06420, WP_002488776.1, WP_002488018.1, SEVCU122_RS05320, WP_002455719.1, SEVCU122_RS05315

Subsystem: Miscellaneous